Protein modification > phosphorylation > TKL protein kinase superfamily > MLK protein kinase families
Spirodela polyrhiza, MapMan bin assignment (PLAZA 5.0)

Identifier: 18.4.1.31
Parent bin: Protein modification > phosphorylation > TKL protein kinase superfamily
Child terms with annotated genes: Protein modification > phosphorylation > TKL protein kinase superfamily > MLK protein kinase families > protein kinase (MLK-I) (2); Protein modification > phosphorylation > TKL protein kinase superfamily > MLK protein kinase families > protein kinase (MLK-II) (1); Protein modification > phosphorylation > TKL protein kinase superfamily > MLK protein kinase families > protein kinase (MLK-PP2C) (1)

Protein modification > phosphorylation > TKL protein kinase superfamily > MLK protein kinase families > protein kinase (MLK-I) (2):
Spipo14G0020900, Spipo8G0045200

Protein modification > phosphorylation > TKL protein kinase superfamily > MLK protein kinase families > protein kinase (MLK-II) (1):
- Spipo25G0011100

Protein modification > phosphorylation > TKL protein kinase superfamily > MLK protein kinase families > protein kinase (MLK-PP2C) (1):
- Spipo18G0034200
